A KEGG organism pathway
Organism: Vibrio owensii (Prokaryotes > Bacteria > other Gammaproteobacteria > Vibrio)
Genes are placed on KEGG's reference pathway by orthology. The organism may not use every step.

Reactions
- 1-Hydroxymethylnaphthalene => 1-Naphthaldehyde. 1-Hydroxymethylnaphthalene + NAD+ <=> 1-Naphthaldehyde + NADH + H+ (R06917, EC 1.1.1.1). Catalysed by S-(hydroxymethyl)glutathione dehydrogenase / alcohol dehydrogenase: A9237_26680; acetaldehyde dehydrogenase / alcohol dehydrogenase: A9237_13440; alcohol dehydrogenase: A9237_19425.
- (2-Naphthyl)methanol => 2-Naphthaldehyde. (2-Naphthyl)methanol + NAD+ <=> 2-Naphthaldehyde + NADH + H+ (R06927, EC 1.1.1.1). Catalysed by S-(hydroxymethyl)glutathione dehydrogenase / alcohol dehydrogenase: A9237_26680; acetaldehyde dehydrogenase / alcohol dehydrogenase: A9237_13440; alcohol dehydrogenase: A9237_19425.

Name of this pathway: Naphthalene degradation - Vibrio owensii
KEGG pathway vow00626
Class: Metabolism > Xenobiotics biodegradation and metabolism
